Triacylglycerol biosynthesis in Pseudonocardia autotrophica

Class: Glycerolipid metabolism. Proteins placed by automatic annotation (unreviewed entries).

Member: diacylglycerol O-acyltransferase (EC 2.3.1.20). Genes: BG845_06398 (A0A1Y2MI57), tgs3 (BG845_02620, A0A1Y2MZE5)
  an acyl-CoA + a 1,2-diacyl-sn-glycerol = a triacyl-sn-glycerol + CoA [RHEA:10868]
